Organism: Salegentibacter mishustinae. Proteins placed by automatic annotation (unreviewed entries).

Member: 3-deoxy-8-phosphooctulonate synthase (EC 2.5.1.55). Genes: APR42_15920 (A0A0Q9ZKF9)
  D-arabinose 5-phosphate + phosphoenolpyruvate + H2O = 3-deoxy-alpha-D-manno-2-octulosonate-8-phosphate + phosphate [RHEA:14053]

Pathway: lipopolysaccharide biosynthesis (bacterial outer membrane biogenesis) in Salegentibacter mishustinae.
